Valine, leucine and isoleucine degradation - Reichenbachiella agarivorans
KEGG pathway rek00280
Organism: Reichenbachiella agarivorans (Prokaryotes > Bacteria > Bacteroidota > Reichenbachiella)
Derived from the reference map by orthology, which does not show that the pathway is active here.
Class: Metabolism > Amino acid metabolism

[Propanoyl-CoA metabolism, propanoyl-CoA => succinyl-CoA (module M00741, partly present)]
1) Propanoyl-CoA => (S)-Methylmalonyl-CoA. ATP + Propanoyl-CoA + HCO3- <=> ADP + Orthophosphate + (S)-Methylmalonyl-CoA (R01859, EC 6.4.1.3). Catalysed by propionyl-CoA carboxylase beta subunit: N6H18_09045.
2) (S)-Methylmalonyl-CoA <=> (R)-Methylmalonyl-CoA. (R)-Methylmalonyl-CoA <=> (S)-Methylmalonyl-CoA (R02765, EC 5.1.99.1). Catalysed by methylmalonyl-CoA/ethylmalonyl-CoA epimerase: mce (N6H18_12325).
3) (R)-Methylmalonyl-CoA <=> Succinyl-CoA (R00833, EC 5.4.99.2). Catalysed by methylmalonyl-CoA mutase: scpA (N6H18_17750).

[Further reactions]
L-Leucine <=> 4-Methyl-2-oxopentanoate. L-Leucine + 2-Oxoglutarate <=> 4-Methyl-2-oxopentanoate + L-Glutamate (R01090, EC 2.6.1.42). Catalysed by branched-chain amino acid aminotransferase: N6H18_08440, N6H18_10600.
4-Methyl-2-oxopentanoate + Thiamin diphosphate => 3-Methyl-1-hydroxybutyl-ThPP. 4-Methyl-2-oxopentanoate + Thiamin diphosphate <=> 3-Methyl-1-hydroxybutyl-ThPP + CO2 (R07601, EC 1.2.4.4). Catalysed by 2-oxoisovalerate dehydrogenase E1 component: N6H18_08090.
3-Methyl-1-hydroxybutyl-ThPP + Enzyme N6-(lipoyl)lysine <=> [Dihydrolipoyllysine-residue (2-methylpropanoyl)transferase] S-(3-methylbutanoyl)dihydrolipoyllysine + Thiamin diphosphate (R07602, EC 1.2.4.4). Catalysed by 2-oxoisovalerate dehydrogenase E1 component: N6H18_08090.
Enzyme N6-(dihydrolipoyl)lysine => Enzyme N6-(lipoyl)lysine. Enzyme N6-(dihydrolipoyl)lysine + NAD+ <=> Enzyme N6-(lipoyl)lysine + NADH + H+ (R07618, EC 1.8.1.4). Catalysed by dihydrolipoyl dehydrogenase: lpdA (N6H18_04085), lpdA (N6H18_09060), N6H18_13055.
3-Methylcrotonyl-CoA => 3-Methylglutaconyl-CoA. ATP + 3-Methylcrotonyl-CoA + HCO3- <=> ADP + Orthophosphate + 3-Methylglutaconyl-CoA (R04138, EC 6.4.1.4). Catalysed by 3-methylcrotonyl-CoA carboxylase beta subunit: N6H18_16495.
(S)-3-Hydroxy-3-methylglutaryl-CoA => Acetoacetate. (S)-3-Hydroxy-3-methylglutaryl-CoA <=> Acetyl-CoA + Acetoacetate (R01360, EC 4.1.3.4). Catalysed by hydroxymethylglutaryl-CoA lyase: N6H18_16100.
L-Leucine <=> 4-Methyl-2-oxopentanoate. L-Leucine + H2O + NAD+ <=> 4-Methyl-2-oxopentanoate + Ammonia + NADH + H+ (R01088, EC 1.4.1.9). Catalysed by leucine dehydrogenase: N6H18_07600.
3-Methyl-2-oxobutanoic acid + Thiamin diphosphate => 2-Methyl-1-hydroxypropyl-ThPP. 3-Methyl-2-oxobutanoic acid + Thiamin diphosphate <=> 2-Methyl-1-hydroxypropyl-ThPP + CO2 (R07599, EC 1.2.4.4). Catalysed by 2-oxoisovalerate dehydrogenase E1 component: N6H18_08090.
2-Methyl-1-hydroxypropyl-ThPP + Enzyme N6-(lipoyl)lysine <=> [Dihydrolipoyllysine-residue (2-methylpropanoyl)transferase] S-(2-methylpropanoyl)dihydrolipoyllysine + Thiamin diphosphate (R07600, EC 1.2.4.4). Catalysed by 2-oxoisovalerate dehydrogenase E1 component: N6H18_08090.
(S)-3-Methyl-2-oxopentanoic acid + Thiamin diphosphate => 2-Methyl-1-hydroxybutyl-ThPP. (S)-3-Methyl-2-oxopentanoic acid + Thiamin diphosphate <=> 2-Methyl-1-hydroxybutyl-ThPP + CO2 (R07603, EC 1.2.4.4). Catalysed by 2-oxoisovalerate dehydrogenase E1 component: N6H18_08090.
Enzyme N6-(lipoyl)lysine + 2-Methyl-1-hydroxybutyl-ThPP => [Dihydrolipoyllysine-residue (2-methylpropanoyl)transferase] S-(2-methylbutanoyl)dihydrolipoyllysine + Thiamin diphosphate. 2-Methyl-1-hydroxybutyl-ThPP + Enzyme N6-(lipoyl)lysine <=> [Dihydrolipoyllysine-residue (2-methylpropanoyl)transferase] S-(2-methylbutanoyl)dihydrolipoyllysine + Thiamin diphosphate (R07604, EC 1.2.4.4). Catalysed by 2-oxoisovalerate dehydrogenase E1 component: N6H18_08090.
2-Methylacetoacetyl-CoA => Propanoyl-CoA + Acetyl-CoA. Propanoyl-CoA + Acetyl-CoA <=> CoA + 2-Methylacetoacetyl-CoA (R00927, EC 2.3.1.16). Catalysed by acetyl-CoA acyltransferase: N6H18_05565.
Acetyl-CoA <=> Acetoacetyl-CoA. 2 Acetyl-CoA <=> CoA + Acetoacetyl-CoA (R00238, EC 2.3.1.16, 2.3.1.9). Catalysed by acetyl-CoA C-acetyltransferase: N6H18_08420; acetyl-CoA acyltransferase: N6H18_05565.
(S)-Methylmalonate semialdehyde => Methylmalonate. (S)-Methylmalonate semialdehyde + NAD+ + H2O <=> Methylmalonate + NADH + H+ (R03869, EC 1.2.1.3). Catalysed by aldehyde dehydrogenase (NAD+): N6H18_01555.
Acetoacetate <=> Acetoacetyl-CoA. Succinyl-CoA + Acetoacetate <=> Succinate + Acetoacetyl-CoA (R00410, EC 2.8.3.5). Catalysed by 3-oxoacid CoA-transferase subunit A: N6H18_17800; 3-oxoacid CoA-transferase subunit B: N6H18_17795.
L-Valine <=> 3-Methyl-2-oxobutanoic acid. L-Valine + 2-Oxoglutarate <=> 3-Methyl-2-oxobutanoic acid + L-Glutamate (R01214, EC 2.6.1.42). Catalysed by branched-chain amino acid aminotransferase: N6H18_08440, N6H18_10600.
L-Valine <=> 3-Methyl-2-oxobutanoic acid. L-Valine + H2O + NAD+ <=> 3-Methyl-2-oxobutanoic acid + Ammonia + NADH + H+ (R01434, EC 1.4.1.9). Catalysed by leucine dehydrogenase: N6H18_07600.
L-Isoleucine <=> (S)-3-Methyl-2-oxopentanoic acid. L-Isoleucine + 2-Oxoglutarate <=> (S)-3-Methyl-2-oxopentanoic acid + L-Glutamate (R02199, EC 2.6.1.42). Catalysed by branched-chain amino acid aminotransferase: N6H18_08440, N6H18_10600.
